# Cell wall organisation > cell wall proteins > hydroxyproline-rich glycoprotein activities > extensin activities > extensin glycosylation

Organism: Manihot esculenta
Source: MapMan bin assignment (MapMan store resource 540)

Cell wall organisation > cell wall proteins > hydroxyproline-rich glycoprotein activities > extensin activities > extensin glycosylation > serine alpha-1,3-galactosyltransferase (SGT1) (1):
LOC110605133

Cell wall organisation > cell wall proteins > hydroxyproline-rich glycoprotein activities > extensin activities > extensin glycosylation > hydroxyproline beta-1,4-arabinosyltransferase (HPAT) (4):
LOC110603603 LOC110608643 LOC110613373 LOC110618857

Cell wall organisation > cell wall proteins > hydroxyproline-rich glycoprotein activities > extensin activities > extensin glycosylation > beta-1,2-arabinosyltransferase (RRA) (2):
- LOC110602326 (arabinosyltransferase RRA3)
- LOC110606377 (arabinosyltransferase RRA3)

Cell wall organisation > cell wall proteins > hydroxyproline-rich glycoprotein activities > extensin activities > extensin glycosylation > beta-1,3-arabinofuranosyltransferase (XEG113) (1):
LOC110605254

Cell wall organisation > cell wall proteins > hydroxyproline-rich glycoprotein activities > extensin activities > extensin glycosylation > alpha-1,3-arabinofuranosyltransferase (ExAD) (1):
- LOC110623675 (uncharacterized LOC110623675)

Identifier: 21.4.1.3.3
Parent bin: Cell wall organisation > cell wall proteins > hydroxyproline-rich glycoprotein activities > extensin activities
Child terms with annotated genes: Cell wall organisation > cell wall proteins > hydroxyproline-rich glycoprotein activities > extensin activities > extensin glycosylation > serine alpha-1,3-galactosyltransferase (SGT1) (1); Cell wall organisation > cell wall proteins > hydroxyproline-rich glycoprotein activities > extensin activities > extensin glycosylation > hydroxyproline beta-1,4-arabinosyltransferase (HPAT) (4); Cell wall organisation > cell wall proteins > hydroxyproline-rich glycoprotein activities > extensin activities > extensin glycosylation > beta-1,2-arabinosyltransferase (RRA) (2); Cell wall organisation > cell wall proteins > hydroxyproline-rich glycoprotein activities > extensin activities > extensin glycosylation > beta-1,3-arabinofuranosyltransferase (XEG113) (1); Cell wall organisation > cell wall proteins > hydroxyproline-rich glycoprotein activities > extensin activities > extensin glycosylation > alpha-1,3-arabinofuranosyltransferase (ExAD) (1)
